Pyruvate metabolism in Kroppenstedtia pulmonis
Subsystem of 1380685.3 (emmamglass/ProbioticsAndWomensHealth), a genome-scale metabolic model of Kroppenstedtia pulmonis. It holds 13 reactions and 26 genes.
The model file names no subsystems; reactions are grouped by the subsystem or pathway that their identifiers have in BiGG, VMH, KEGG or MetaCyc, so a group may be only a fragment of its pathway.
Gene identifiers with a prefix, such as mmar:MODMU_0804, appear to be sequence matches in KEGG and can belong to other species.

- (R)-S-Lactoylglutathione + H2O <=> GSH + D-Lactate + H+ in the cytosol. Glyoxalase Ii (EC 3.1.2.6), encoded by mmar:MODMU_0804 or kpul:GXN76_10155 or kpul:GXN76_09430 or lte:JMUB4039_1643 or cprv:CYPRO_1570 or pyc:TQ32_06385 or asoc:CB4_02566.
- (R)-S-Lactoylglutathione <=> 2-Oxopropanal + GSH in the cytosol. (R)-S-Lactoylglutathione methylglyoxal-lyase (isomerizing) (EC 4.4.1.5), encoded by euz:DVS28_a0889 or btk:BT9727_2965 or cohn:KCTCHS21_57290 or nmk:CHR53_14635.
- Acetylphosphate + H2O => Phosphate + Acetate + H+ in the cytosol. Acylphosphatase (EC 3.6.1.7), encoded by kpul:GXN76_07815.
- ATP + Acetate => Acetyl adenylate + PPi in the cytosol. ATP:acetate adenylyltransferase (EC 6.2.1.1), encoded by kpul:GXN76_12065 or kpul:GXN76_12600 or kpul:GXN76_03195.
- CoA + Acetyl adenylate <=> AMP + Acetyl-CoA + H+ in the cytosol. Acetyl Adenylate:Coa Acetyltransferase (EC 6.2.1.1), encoded by kpul:GXN76_12065 or kpul:GXN76_12600 or kpul:GXN76_03195.
- H2O + Acetyl-CoA + Glyoxalate => CoA + H+ + L-Malate in the cytosol. Malate Synthase (EC 2.3.3.9, 4.1.3.2), encoded by kpul:GXN76_03490.
- L-Malate + NAD <=> Pyruvate + NADH + CO2 in the cytosol. 'malic' enzyme (EC 1.1.1.38, 1.1.1.39), encoded by kpul:GXN76_15375 or pfla:Pflav_080800 or kpul:GXN76_05310.
- NTP + Pyruvate <=> NDP + Phosphoenolpyruvate + H+ in the cytosol. NTP:pyruvate O2-phosphotransferase (EC 2.7.1.40), encoded by kpul:GXN76_05335.
- H2O + CO2 + Phosphoenolpyruvate <=> Phosphate + Oxaloacetate + H+ in the cytosol. Phosphoenolpyruvate Carboxylase (EC 4.1.1.31), encoded by kpul:GXN76_14490.
- L-Lactate + 2 Cytochrome c3+ <=> Pyruvate + 2 H+ + 2 Cytochrome c2+ in the cytosol. L-Lactate Dehydrogenase (Ferricytochrome) (EC 1.1.2.3), encoded by spiu:SPICUR_03650.
- H2O + ATP + Pyruvate => Phosphate + AMP + Phosphoenolpyruvate + 3 H+ in the cytosol. ATP:pyruvate, water phosphotransferase (EC 2.7.9.2), encoded by bsu:BSU35190 or kpul:GXN76_14275.
- ATP + Phosphate + Pyruvate => PPi + AMP + Phosphoenolpyruvate + 2 H+ in the cytosol. Ppdk (EC 2.7.9.1), encoded by kpul:GXN76_10925.
- O2 + L-Lactate => H2O + CO2 + Acetate in the cytosol. (S)-Lactate:oxygen 2-oxidoreductase(decarboxylating) (EC 1.13.12.4), encoded by kpul:GXN76_05410.